Nitrotoluene degradation - Methanosarcina sp. WH1
KEGG pathway mef00633
Organism: Methanosarcina sp. WH1 (Prokaryotes > Archaea > Methanobacteriota > Methanosarcina)
Derived from the reference map by orthology, which does not show that the pathway is active here.
Class: Metabolism > Xenobiotics biodegradation and metabolism

Reactions:
  2,4-Diamino-6-nitrotoluene <=> 2,4-Diamino-6-hydroxylaminotoluene (R08034, EC 1.2.7.1, 1.2.7.4). Catalysed by pyruvate ferredoxin oxidoreductase alpha subunit: MSWH1_3171; pyruvate ferredoxin oxidoreductase beta subunit: MSWH1_3172; pyruvate ferredoxin oxidoreductase delta subunit: MSWH1_3170; pyruvate ferredoxin oxidoreductase gamma subunit: MSWH1_3169; anaerobic carbon-monoxide dehydrogenase iron sulfur subunit: MSWH1_2085; anaerobic carbon-monoxide dehydrogenase catalytic subunit: MSWH1_2253.

Compounds on the reference map, across all species:
4-Cresol; (S)-Methylmalonate semialdehyde; 2,4-Dinitrotoluene; 2,4-Diaminotoluene; Trinitrotoluene; 4-Hydroxylamino-2,6-dinitrotoluene; 2-Hydroxylamino-4,6-dinitrotoluene; 4-Amino-2,6-dinitrotoluene; 2-Amino-4,6-dinitrotoluene; 2,4-Diamino-6-nitrotoluene; 2,6-Diamino-4-nitrotoluene; 2-Amino-4-nitrotoluene; 2,4-Diamino-6-hydroxylaminotoluene; 2,4,6-Triaminotoluene; 2,4,6-Trihydroxytoluene; 2,4-Dihydroxylamino-6-nitrotoluene; 4-Amino-2-hydroxylamino-6-nitrotoluene; 4,4',6,6'-Tetranitro-2,2'-azoxytoluene; 2,4',6,6'-Tetranitro-2',4-azoxytoluene; 2,2',6,6'-Tetranitro-4,4'-azoxytoluene; 2-Amino-5-hydroxyl-4-hydroxylamino-6-nitrotoluene; 4-Acetamido-2-amino-6-nitrotoluene; 4-Methyl-5-nitrocatechol; 2-Hydroxy-5-methylquinone; 2,4,5-Trihydroxytoluene; cis,cis-2,4-Dihydroxy-5-methyl-6-oxo-2,4-hexadienoate; 4-Amino-2-nitrotoluene

Related pathways:
  Valine, leucine and isoleucine degradation
